Citrate cycle (TCA cycle) - Thermobifida halotolerans
KEGG pathway thao00020
Organism: Thermobifida halotolerans (Prokaryotes > Bacteria > Actinomycetota > Thermobifida)
Genes are placed on KEGG's reference pathway by orthology. The organism may not use every step.
Class: Metabolism > Carbohydrate metabolism

## Citrate cycle (TCA cycle, Krebs cycle) (module M00009, complete in this genome)
1) Acetyl-CoA + Oxaloacetate <=> Citrate. Citrate + CoA <=> Acetyl-CoA + H2O + Oxaloacetate (R00351, EC 2.3.3.1). Catalysed by citrate synthase: NI17_021635.
2) Citrate <=> Isocitrate. Citrate <=> cis-Aconitate + H2O (R01325, EC 4.2.1.3). Catalysed by aconitate hydratase: NI17_011820. Then: Isocitrate <=> cis-Aconitate + H2O (R01900, EC 4.2.1.3). Catalysed by aconitate hydratase: NI17_011820. Alternatively: Citrate <=> Isocitrate (R01324, EC 4.2.1.3). Catalysed by aconitate hydratase: NI17_011820.
3) Isocitrate => 2-Oxoglutarate. Isocitrate + NADP+ <=> Oxalosuccinate + NADPH + H+ (R01899, EC 1.1.1.42). Catalysed by isocitrate dehydrogenase: NI17_015760. Then: Oxalosuccinate <=> 2-Oxoglutarate + CO2 (R00268, EC 1.1.1.42). Catalysed by isocitrate dehydrogenase: NI17_015760. Alternatively: Isocitrate + NADP+ <=> 2-Oxoglutarate + CO2 + NADPH + H+ (R00267, EC 1.1.1.42). Catalysed by isocitrate dehydrogenase: NI17_015760.
4) 2-Oxoglutarate + Enzyme N6-(lipoyl)lysine => [Dihydrolipoyllysine-residue succinyltransferase] S-succinyldihydrolipoyllysine. 2-Oxoglutarate + Thiamin diphosphate <=> 3-Carboxy-1-hydroxypropyl-ThPP + CO2 (R00621, EC 1.2.4.2). Catalysed by multifunctional 2-oxoglutarate metabolism enzyme: NI17_023645. Then: 3-Carboxy-1-hydroxypropyl-ThPP + Enzyme N6-(lipoyl)lysine <=> [Dihydrolipoyllysine-residue succinyltransferase] S-succinyldihydrolipoyllysine + Thiamin diphosphate (R03316, EC 1.2.4.2). Catalysed by multifunctional 2-oxoglutarate metabolism enzyme: NI17_023645. Alternatively: 2-Oxoglutarate + Enzyme N6-(lipoyl)lysine <=> [Dihydrolipoyllysine-residue succinyltransferase] S-succinyldihydrolipoyllysine + CO2 (R01700, EC 1.2.4.2). Catalysed by multifunctional 2-oxoglutarate metabolism enzyme: NI17_023645.
5) [Dihydrolipoyllysine-residue succinyltransferase] S-succinyldihydrolipoyllysine <=> Succinyl-CoA + Enzyme N6-(dihydrolipoyl)lysine. Succinyl-CoA + Enzyme N6-(dihydrolipoyl)lysine <=> CoA + [Dihydrolipoyllysine-residue succinyltransferase] S-succinyldihydrolipoyllysine (R02570, EC 2.3.1.61). Catalysed by multifunctional 2-oxoglutarate metabolism enzyme: NI17_023645.
6) Enzyme N6-(dihydrolipoyl)lysine <=> Enzyme N6-(lipoyl)lysine. Enzyme N6-(dihydrolipoyl)lysine + NAD+ <=> Enzyme N6-(lipoyl)lysine + NADH + H+ (R07618, EC 1.8.1.4). Catalysed by dihydrolipoyl dehydrogenase: lpdA (NI17_002360).
- Alternative to steps 4-5: 2-Oxoglutarate <=> Succinyl-CoA. 2 Reduced ferredoxin + Succinyl-CoA + CO2 + 2 H+ <=> 2 Oxidized ferredoxin + 2-Oxoglutarate + CoA (R01197, EC 1.2.7.11, 1.2.7.3). Catalysed by 2-oxoglutarate/2-oxoacid ferredoxin oxidoreductase subunit alpha: NI17_016390; 2-oxoglutarate/2-oxoacid ferredoxin oxidoreductase subunit beta: NI17_016395.
7) Succinyl-CoA <=> Succinate. ATP + Succinate + CoA <=> ADP + Orthophosphate + Succinyl-CoA (R00405, EC 6.2.1.5). Catalysed by succinyl-CoA synthetase alpha subunit: sucD (NI17_015800); succinyl-CoA synthetase beta subunit: sucC (NI17_015805).
8) Succinate <=> Fumarate. Quinone + Succinate <=> Hydroquinone + Fumarate (R02164, EC 1.3.5.1). Catalysed by succinate dehydrogenase flavoprotein subunit: NI17_015125; succinate dehydrogenase iron-sulfur subunit: NI17_015120; succinate dehydrogenase cytochrome b subunit: NI17_015130.
9) Fumarate <=> (S)-Malate. (S)-Malate <=> Fumarate + H2O (R01082, EC 4.2.1.2). Catalysed by fumarate hydratase, class II: NI17_023005.
10) (S)-Malate <=> Oxaloacetate. (S)-Malate + NAD+ <=> Oxaloacetate + NADH + H+ (R00342, EC 1.1.1.37). Catalysed by malate dehydrogenase: NI17_020635.

## Pyruvate oxidation, pyruvate => acetyl-CoA (module M00307, complete in this genome)
1) Pyruvate + Thiamin diphosphate => 2-(alpha-Hydroxyethyl)thiamine diphosphate. Pyruvate + Thiamin diphosphate <=> 2-(alpha-Hydroxyethyl)thiamine diphosphate + CO2 (R00014, EC 1.2.4.1). Catalysed by pyruvate dehydrogenase E1 component subunit alpha: pdhA (NI17_019405); pyruvate dehydrogenase E1 component subunit beta: NI17_019410.
2) 2-(alpha-Hydroxyethyl)thiamine diphosphate + Enzyme N6-(lipoyl)lysine <=> [Dihydrolipoyllysine-residue acetyltransferase] S-acetyldihydrolipoyllysine + Thiamin diphosphate (R03270, EC 1.2.4.1). Catalysed by pyruvate dehydrogenase E1 component subunit alpha: pdhA; pyruvate dehydrogenase E1 component subunit beta: NI17_019410.
3) [Dihydrolipoyllysine-residue acetyltransferase] S-acetyldihydrolipoyllysine <=> Acetyl-CoA + Enzyme N6-(dihydrolipoyl)lysine. Acetyl-CoA + Enzyme N6-(dihydrolipoyl)lysine <=> CoA + [Dihydrolipoyllysine-residue acetyltransferase] S-acetyldihydrolipoyllysine (R02569, EC 2.3.1.12). Catalysed by pyruvate dehydrogenase E2 component (dihydrolipoyllysine-residue acetyltransferase): NI17_019415, sucB (NI17_002355).
- Alternative to steps 1-3: Pyruvate => Acetyl-CoA. Pyruvate + CoA + NAD+ <=> Acetyl-CoA + CO2 + NADH + H+ (R00209, EC 1.2.1.104). Catalysed by pyruvate dehydrogenase E1 component subunit alpha: pdhA; pyruvate dehydrogenase E1 component subunit beta: NI17_019410; dihydrolipoyl dehydrogenase: lpdA; pyruvate dehydrogenase E2 component (dihydrolipoyllysine-residue acetyltransferase): NI17_019415, sucB. Alternatively: 2 Reduced ferredoxin + Acetyl-CoA + CO2 + 2 H+ <=> 2 Oxidized ferredoxin + Pyruvate + CoA (R01196, EC 1.2.7.11). Catalysed by 2-oxoglutarate/2-oxoacid ferredoxin oxidoreductase subunit alpha: NI17_016390; 2-oxoglutarate/2-oxoacid ferredoxin oxidoreductase subunit beta: NI17_016395.
4) Enzyme N6-(dihydrolipoyl)lysine <=> Enzyme N6-(lipoyl)lysine. Reaction R07618 (lpdA), as in step 6 of module M00009.

## Further reactions
- Oxaloacetate => Phosphoenolpyruvate. GTP + Oxaloacetate <=> GDP + Phosphoenolpyruvate + CO2 (R00431, EC 4.1.1.32). Catalysed by phosphoenolpyruvate carboxykinase (GTP): NI17_020680.
- Oxaloacetate => Phosphoenolpyruvate. ITP + Oxaloacetate <=> IDP + Phosphoenolpyruvate + CO2 (R00726, EC 4.1.1.32). Catalysed by phosphoenolpyruvate carboxykinase (GTP): NI17_020680.

## Modules complete in this genome
- Citrate cycle, first carbon oxidation, oxaloacetate => 2-oxoglutarate (M00010)
- Citrate cycle, second carbon oxidation, 2-oxoglutarate => oxaloacetate (M00011)
- Gluconeogenesis, oxaloacetate => fructose-6P (M00003)
- Citrate cycle (TCA cycle, Krebs cycle) (M00009)
- Pyruvate oxidation, pyruvate => acetyl-CoA (M00307)
